Glycine biosynthesis in Saccharomonospora marina XMU15

Class: Amino-acid biosynthesis. Proteins placed by automatic annotation (unreviewed entries).

Sub-pathway: glycine from L-serine
Step 1 of 1: glycine hydroxymethyltransferase (EC 2.1.2.1). Genes: glyA (SacmaDRAFT_4995, H5X236), glyA (SacmaDRAFT_1789, H5X5I6)
  (6R)-5,10-methylene-5,6,7,8-tetrahydrofolate + glycine + H2O = (6S)-5,6,7,8-tetrahydrofolate + L-serine [RHEA:15481]
